Glycogen biosynthesis in Rubripirellula tenax

Class: Glycan biosynthesis. Proteins placed by automatic annotation (unreviewed entries).

Member: glucose-1-phosphate adenylyltransferase (EC 2.7.7.27). Genes: glgC_2 (Poly51_09990, A0A5C6FH01)
  alpha-D-glucose 1-phosphate + ATP + H(+) = ADP-alpha-D-glucose + diphosphate [RHEA:12120]
Member: starch synthase (EC 2.4.1.21). Genes: glgA_2 (Poly51_26600, A0A5C6F4S2)
  [(1->4)-alpha-D-glucosyl](n) + ADP-alpha-D-glucose = [(1->4)-alpha-D-glucosyl](n+1) + ADP + H(+) [RHEA:18189]
Other members. Genes: glgC_1 (Poly51_00400, A0A5C6FE47), glgB (Poly51_02750, A0A5C6FK02)
